Phytohormone action > auxin > conjugation and degradation > indole-3-acetic acid carboxyl methyltransferase (MES17)
Cenchrus purpureus, MapMan bin assignment (PLAZA 5.0)

Identifier: 11.2.3.2
Parent bin: Phytohormone action > auxin > conjugation and degradation

Genes assigned to this bin (4):
- GWHGAORA010774
- GWHGAORA040281
- GWHGAORA005662
- GWHGAORA043098
